Chromatin organisation > organelle machinery > plastid nucleoid-associated activities
Marchantia polymorpha, MapMan bin assignment (MapMan store resource 538)

Identifier: 12.7.2
Parent bin: Chromatin organisation > organelle machinery
Child terms with annotated genes: Chromatin organisation > organelle machinery > plastid nucleoid-associated activities > regulatory protein (TCP34) (1)

Chromatin organisation > organelle machinery > plastid nucleoid-associated activities > regulatory protein (TCP34) (1):
mapoly0037s0067
